Processive synthesis on the C-strand of the telomere

Organism: Sus scrofa
Source: Reactome R-SSC-174414; GO: telomere maintenance via semi-conservative replication (GO:0032201)

Inferred computationally, by protein orthology, from the curated human pathway; names of forms and residue numbers follow that pathway's proteins.

Part of: Telomere C-strand (Lagging Strand) Synthesis
Contains the pathways:
- Removal of the Flap Intermediate from the C-strand

References, PMID: 1671046

Steps, following the curated links (steps without a link are placed after those that make their inputs):

Reaction 1: Formation of C-strand Okazaki fragments
Reaction: dCTP + dGTP + TTP + dATP + Processive complex loaded on telomere → Processive complex loaded on telomere:Okazaki fragment complex
Location: nucleoplasm
Catalyst: Processive complex loaded on telomere, DNA-directed DNA polymerase activity (active unit: DNA Polymerase delta tetramer) (EC 2.7.7.7)
Where:
  TTP = dTTP(4-)
  Processive complex loaded on telomere = complex of DNA Polymerase delta tetramer, RNA primer-DNA primer:G-strand extended telomere:PCNA
  DNA Polymerase delta tetramer = complex of POLD2, POLD3, POLD4, POLD1
  RNA primer-DNA primer:G-strand extended telomere:PCNA = complex of DNA primer, polynucleotide, Shelterin complex, PCNA homotrimer, RNA primer
  Shelterin complex = complex of TINF2, ACD, TERF1 homodimer, TERF2 homodimer, POT1, 2 TERF2IP
  TERF1 homodimer = complex of 2 TERF1
  TERF2 homodimer = complex of 2 TERF2
  PCNA homotrimer = complex of 3 PCNA
  Processive complex loaded on telomere:Okazaki fragment complex = complex of DNA Polymerase delta tetramer, polynucleotide, Shelterin complex, PCNA homotrimer, RNA primer, C-strand Okazaki fragment
References, PMID: 1974050, 8104944, 9081985, 24038470, 1671046, 8144677, 1328683
Follows, from another pathway: Formation of Processive Complex on the C-strand of the telomere (in Polymerase switching on the C-strand of the telomere)
Followed by: step 2

Reaction 2: Formation of the Flap Intermediate on the C-strand
Reaction: H2O + ATP + Processive complex loaded on telomere:Okazaki fragment complex → ADP + Pi + Processive complex loaded on telomere:Okazaki fragment:Flap + H+
Location: nucleoplasm
Catalyst: BLM,WRN, 3'-5' DNA helicase activity (EC 5.6.2.4)
Where:
  Processive complex loaded on telomere:Okazaki fragment:Flap = complex of DNA Polymerase delta tetramer, polynucleotide, Shelterin complex, PCNA homotrimer, Flap, C-strand Okazaki fragment
  BLM,WRN = any of BLM, WRN
References, PMID: 11473323, 7711022, 27849570, 11724925
Followed by: Removal of the Flap Intermediate from the C-strand
Leads on, in another pathway, to: RPA binds to the Flap on the C-strand (in Removal of the Flap Intermediate from the C-strand)

Reaction 3: Joining of adjacent Okazaki fragments of the C-strand
Reaction: Processive complex loaded on telomere:nicked DNA from adjacent Okazaki fragments → Processive complex loaded on telomere:ligated C-strand Okazaki fragments
Location: nucleoplasm
Catalyst: LIG1, DNA ligase activity (EC 6.5.1)
Where:
  Processive complex loaded on telomere:nicked DNA from adjacent Okazaki fragments = complex of DNA Polymerase delta tetramer, polynucleotide, Shelterin complex, PCNA homotrimer, C-strand Okazaki fragment minus Flap
  Processive complex loaded on telomere:ligated C-strand Okazaki fragments = complex of DNA Polymerase delta tetramer, polynucleotide, Shelterin complex, PCNA homotrimer, ligated C-strand Okazaki fragment
References, PMID: 9759502, 8392066, 9081985, 10959839, 22460582
Follows, from another pathway: Removal of remaining Flap from the C-strand (in Removal of the Flap Intermediate from the C-strand)
Leads on, in another pathway, to: Disassociation of Processive Complex and Completed Telomere End (in Telomere C-strand (Lagging Strand) Synthesis)

Members (sub-pathways included) (19): ACD, BLM, DNA2, FEN1, LIG1, PCNA, POLD1, POLD2, POLD3, POLD4, POT1, RPA1, RPA2, RPA3, TERF1, TERF2, TERF2IP, TINF2, WRN